Chorismate biosynthesis in Sphingomonas sinipercae

Class: Metabolic intermediate biosynthesis. Proteins placed by automatic annotation (unreviewed entries).

Sub-pathway: chorismate from D-erythrose 4-phosphate and phosphoenolpyruvate
Step 5 of 7: shikimate kinase (EC 2.7.1.71). Genes: aroK (G7078_08630, A0A6G7ZPE7)
  shikimate + ATP = 3-phosphoshikimate + ADP + H(+) [RHEA:13121]
